Organism: Cenchrus purpureus
Source: MapMan bin assignment (PLAZA 5.0)

Component APC1 (2):
GWHGAORA002645 GWHGAORA037598

Component APC4 (2):
GWHGAORA025547, GWHGAORA061056

Component APC5 (6):
GWHGAORA014697, GWHGAORA014879, GWHGAORA014948, GWHGAORA034532, GWHGAORA064425, GWHGAORA064427

MapMan bin: Cell cycle organisation > mitosis and meiosis > metaphase to anaphase transition > Anaphase-Promoting Complex/Cyclosome (APC/C)-dependent ubiquitination > APC/C E3 ubiquitin protein ligase complex > platform subcomplex
Identifier: 13.3.3.1.1.1
Parent bin: Cell cycle organisation > mitosis and meiosis > metaphase to anaphase transition > Anaphase-Promoting Complex/Cyclosome (APC/C)-dependent ubiquitination > APC/C E3 ubiquitin protein ligase complex
Child terms with annotated genes: Cell cycle organisation > mitosis and meiosis > metaphase to anaphase transition > Anaphase-Promoting Complex/Cyclosome (APC/C)-dependent ubiquitination > APC/C E3 ubiquitin protein ligase complex > platform subcomplex > component APC1 (2); Cell cycle organisation > mitosis and meiosis > metaphase to anaphase transition > Anaphase-Promoting Complex/Cyclosome (APC/C)-dependent ubiquitination > APC/C E3 ubiquitin protein ligase complex > platform subcomplex > component APC4 (2); Cell cycle organisation > mitosis and meiosis > metaphase to anaphase transition > Anaphase-Promoting Complex/Cyclosome (APC/C)-dependent ubiquitination > APC/C E3 ubiquitin protein ligase complex > platform subcomplex > component APC5 (6)
